Organism: Galdieria sulphuraria
Source: MapMan bin assignment (Mercator4 X4, Ensembl Plants 39)

Inner envelope TIC system (5):
- Gasu_01990
- Gasu_06510
- Gasu_32180 (uncharacterized protein)
- Gasu_39790
- Gasu_44080

Thylakoid membrane Sec1 system (3):
- Gasu_40020
- Gasu_40340
- Gasu_53400 (preprotein translocase subunit A)

Thylakoid membrane SRP insertion system (3):
- Gasu_28610 (uncharacterized protein)
- Gasu_30770 (preprotein translocase, Oxa1 family)
- Gasu_36240 (fused signal recognition particle receptor)

MapMan bin: Protein translocation > chloroplast
Identifier: 23.1
Parent bin: Protein translocation
Child terms with annotated genes: Protein translocation > chloroplast > inner envelope TIC translocation system (5); Protein translocation > chloroplast > thylakoid membrane Sec1 translocation system (3); Protein translocation > chloroplast > thylakoid membrane SRP insertion system (3)
